Protein homeostasis > ubiquitin-proteasome system > ubiquitin-fold protein conjugation > Cullin-based ubiquitylation complexes > CUL4-DDB1 E3 ubiquitin ligase complexes > COP10-DET1 module
Daucus carota, MapMan bin assignment (PLAZA 5.0)

Identifier: 19.2.2.8.3.3
Parent bin: Protein homeostasis > ubiquitin-proteasome system > ubiquitin-fold protein conjugation > Cullin-based ubiquitylation complexes > CUL4-DDB1 E3 ubiquitin ligase complexes
Child terms with annotated genes: Protein homeostasis > ubiquitin-proteasome system > ubiquitin-fold protein conjugation > Cullin-based ubiquitylation complexes > CUL4-DDB1 E3 ubiquitin ligase complexes > COP10-DET1 module > E2 conjugating enzyme variant component COP10 (1); Protein homeostasis > ubiquitin-proteasome system > ubiquitin-fold protein conjugation > Cullin-based ubiquitylation complexes > CUL4-DDB1 E3 ubiquitin ligase complexes > COP10-DET1 module > regulator component DET1 (1)

Protein homeostasis > ubiquitin-proteasome system > ubiquitin-fold protein conjugation > Cullin-based ubiquitylation complexes > CUL4-DDB1 E3 ubiquitin ligase complexes > COP10-DET1 module > E2 conjugating enzyme variant component COP10 (1):
DCAR_022998

Protein homeostasis > ubiquitin-proteasome system > ubiquitin-fold protein conjugation > Cullin-based ubiquitylation complexes > CUL4-DDB1 E3 ubiquitin ligase complexes > COP10-DET1 module > regulator component DET1 (1):
- DCAR_020439
